# Protein homeostasis > ubiquitin-proteasome system > 26S proteasome > 20S core particle > beta-type components > component beta type-7

Organism: Beta vulgaris subsp. vulgaris
Source: MapMan bin assignment (MapMan store resource 534)

Genes assigned to this bin (1):
- bv3_067850_iocc

Identifier: 19.2.5.1.2.7
Parent bin: Protein homeostasis > ubiquitin-proteasome system > 26S proteasome > 20S core particle > beta-type components
